5-phospho-alpha-D-ribose 1-diphosphate biosynthesis in Bisbaumannia pacifica

Class: Metabolic intermediate biosynthesis. Proteins placed by automatic annotation (unreviewed entries).

Sub-pathway: 5-phospho-alpha-D-ribose 1-diphosphate from D-ribose 5-phosphate (route I)
Step 1 of 1: ribose-phosphate diphosphokinase (EC 2.7.6.1). Genes: prs (HPA02_26530, A0A510XGL9)
  D-ribose 5-phosphate + ATP = 5-phospho-alpha-D-ribose 1-diphosphate + AMP + H(+) [RHEA:15609]
